(R)-mevalonate degradation in Chryseobacterium taichungense

Class: Metabolic intermediate metabolism. Proteins placed by automatic annotation (unreviewed entries).

Sub-pathway: (S)-3-hydroxy-3-methylglutaryl-CoA from (R)-mevalonate
Step 1 of 1: hydroxymethylglutaryl-CoA reductase (EC 1.1.1.88). Genes: SAMN05421856_101466 (A0A1H7W3E8)
  (R)-mevalonate + 2 NAD(+) + CoA = (3S)-3-hydroxy-3-methylglutaryl-CoA + 2 NADH + 2 H(+) [RHEA:14833]
